GDP-mannose metabolism

Organism: Digitaria exilis
Source: Plant Reactome R-DEX-1119628

Inferred computationally, by protein orthology, from the curated rice pathway; names of forms and residue numbers follow that pathway's proteins.

Part of: Carbohydrate metabolism

Steps in order:

1. Mannokinase
Inputs: Man + ATP
Outputs: Man6P + ADP
Takes place in: cytosol
Catalysed by: Mannokinase, mannokinase activity (EC 2.7.1.7)
Where:
  Man = D-mannopyranose
  Man6P = D-mannopyranose 6-phosphate(2-)
  Mannokinase = any of Homologues of hexokinase 3 (LOC_OS01G71320), Homologues of HXK10
  Homologues of hexokinase 3 (LOC_OS01G71320) = any of Dexi5B01G0038240, Dexi5A01G0038350
  Homologues of HXK10 = any of Dexi3B01G0026410, Dexi3A01G0025780
Leads to: step 3, step 2
Leads on, in another pathway, to: mannose-6-phosphate->fructose-6-phosphate (in Mannose degradation)

2. Conversion of F6P to M6P
Inputs: Fru(6)P
Outputs: Man6P
Takes place in: cytosol
Catalysed by: mannose-6-phosphate isomerase, mannose-6-phosphate isomerase activity (EC 5.3.1.8)
Where:
  Fru(6)P = beta-D-fructofuranose 6-phosphate(2-)
  mannose-6-phosphate isomerase = any of Homologues of mannose-6-phosphate isomerase, Dexi8A01G0014180
  Homologues of mannose-6-phosphate isomerase = any of Dexi3A01G0016020, Dexi5B01G0008730, Dexi5A01G0008230
Follows, from another pathway: Conversion of G6P to F6P (in Ascorbate biosynthesis)
Leads to: step 3

3. Conversion of M6P to M1P
Inputs: Man6P
Outputs: alpha-D-mannose 1-phosphate
Takes place in: cytosol
Catalysed by: Homologues of phosphomannomutase, phosphomannomutase activity (EC 5.4.2.8)
Where:
  Homologues of phosphomannomutase = any of Dexi7B01G0024060, Dexi7A01G0023440
Leads on, in another pathway, to: Conversion of M1P to GDP-mannose (in Ascorbate biosynthesis)

Genes (10): Dexi3A01G0016020, Dexi3A01G0025780, Dexi3B01G0026410, Dexi5A01G0008230, Dexi5A01G0038350, Dexi5B01G0008730, Dexi5B01G0038240, Dexi7A01G0023440, Dexi7B01G0024060, Dexi8A01G0014180